Organism: Solanum lycopersicum
Source: MapMan bin assignment (MapMan store resource 539)

Genes assigned to this bin (2):
- LOC101259063 (uncharacterized LOC101259063)
- Solyc04g007420

MapMan bin: RNA processing > RNA modification > RNA 5'-end processing > RNA-dependent RNase P complex > component RPP21
Identifier: 16.2.1.2.7
Parent bin: RNA processing > RNA modification > RNA 5'-end processing > RNA-dependent RNase P complex
